One subsystem of EMBL GEMs Thermus filiformis ATCC 43280, a genome-scale metabolic model of Thermus filiformis ATCC 43280: 3 reactions and 2 genes.
The model file names no subsystems; reactions are grouped by the subsystem or pathway that their identifiers have in BiGG, VMH, KEGG or MetaCyc, so a group may be only a fragment of its pathway.

1. B-ketoacyl synthetase (octadecanoate), EC 2.3.1.41
   Acetyl-CoA + 23 H+ + 8 Malonyl-CoA + 16 Nicotinamide adenine dinucleotide phosphate - reduced => 8 CO2 + 9 Coenzyme A + 7 H2O + 16 Nicotinamide adenine dinucleotide phosphate + Octadecanoate (n-C18:0)  (cytosol)
   Genes: WP_038067510.1 and WP_038067521.1

2. B-ketoacyl synthetase (n-C18:1)
   Acetyl-CoA + 22 H+ + 8 Malonyl-CoA + 15 Nicotinamide adenine dinucleotide phosphate - reduced => 8 CO2 + 9 Coenzyme A + 7 H2O + 15 Nicotinamide adenine dinucleotide phosphate + Octadecenoate (n-C18:1)  (cytosol)
   Genes: WP_038067510.1 and WP_038067521.1

3. B-ketoacyl synthetase (n-C16:1)
   Acetyl-CoA + 19 H+ + 7 Malonyl-CoA + 13 Nicotinamide adenine dinucleotide phosphate - reduced => 7 CO2 + 8 Coenzyme A + 6 H2O + Hexadecenoate (n-C16:1) + 13 Nicotinamide adenine dinucleotide phosphate  (cytosol)
   Genes: WP_038067510.1 and WP_038067521.1

Genes: WP_038067510.1, WP_038067521.1

Subsystem: Fatty acid synthesis